D-alanine biosynthesis in Melioribacter roseus P3M-2

Class: Amino-acid biosynthesis. Proteins placed by automatic annotation (unreviewed entries).

Sub-pathway: D-alanine from L-alanine
Step 1 of 1: alanine racemase (EC 5.1.1.1). Genes: MROS_0930 (I7A2L3)
  L-alanine = D-alanine [RHEA:20249]
